Fatty acid beta-oxidation in Agromyces binzhouensis

Class: Lipid metabolism. Proteins placed by automatic annotation (unreviewed entries).

Member: 3-hydroxyacyl-CoA dehydrogenase (EC 1.1.1.35). Genes: ESO86_00830 (A0A4Q2JU66)
  a (3S)-3-hydroxyacyl-CoA + NAD(+) = a 3-oxoacyl-CoA + NADH + H(+) [RHEA:22432]
